# Multi-process regulation > Rop-GTPase regulatory system > ROP GTPase effector activities > GTPase effector (RIP)

Organism: Digitaria exilis
Source: MapMan bin assignment (PLAZA 5.0)

Genes assigned to this bin (8):
Dexi3A01G0009640, Dexi3A01G0019050, Dexi3B01G0009750, Dexi3B01G0019500, Dexi5A01G0027450, Dexi5A01G0031660, Dexi5B01G0027640, Dexi5B01G0031930

Identifier: 27.4.5.1
Parent bin: Multi-process regulation > Rop-GTPase regulatory system > ROP GTPase effector activities
